L-histidine biosynthesis in Levilactobacillus senmaizukei DSM 21775 = NBRC 103853

Class: Amino-acid biosynthesis. Proteins placed by automatic annotation (unreviewed entries).

Sub-pathway: L-histidine from 5-phospho-alpha-D-ribose 1-diphosphate
Step 8 of 9: histidinol-phosphatase (EC 3.1.3.15). Genes: FD13_GL000014 (A0A0R2DIJ1)
  L-histidinol phosphate + H2O = L-histidinol + phosphate [RHEA:14465]
